AMP biosynthesis via salvage pathway in Saccharibacillus brassicae

Class: Purine metabolism. Proteins placed by automatic annotation (unreviewed entries).

Sub-pathway: AMP from ADP
Step 1 of 1: adenylate kinase (EC 2.7.4.3). Genes: adk (FFV09_07595, A0A4Y6UWR2)
  AMP + ATP = 2 ADP [RHEA:12973]

Sub-pathway: AMP from adenine
Step 1 of 1: adenine phosphoribosyltransferase (EC 2.4.2.7). Genes: apt (FFV09_03810, A0A4Y6UVM7)
  AMP + diphosphate = 5-phospho-alpha-D-ribose 1-diphosphate + adenine [RHEA:16609]
